Peptidoglycan biosynthesis in Bartonella tamiae Th239

Class: Cell wall biogenesis. Proteins placed by automatic annotation (unreviewed entries).

Member: D-alanine--D-alanine ligase (EC 6.3.2.4). Genes: ddl (ME5_01613, J1JVR8)
  2 D-alanine + ATP = D-alanyl-D-alanine + ADP + phosphate + H(+) [RHEA:11224]
Member: UDP-N-acetylmuramate dehydrogenase (EC 1.3.1.98). Genes: murB (ME5_01614, J0ZKZ9)
  UDP-N-acetyl-alpha-D-muramate + NADP(+) = UDP-N-acetyl-3-O-(1-carboxyvinyl)-alpha-D-glucosamine + NADPH + H(+) [RHEA:12248]
Member: glutamate racemase (EC 5.1.1.3). Genes: murI (ME5_01323, J1JUX1)
  L-glutamate = D-glutamate [RHEA:12813]
Member: UDP-N-acetylmuramoyl-L-alanine--D-glutamate ligase (EC 6.3.2.9). Genes: murD (ME5_01618, J1JVS2)
  UDP-N-acetyl-alpha-D-muramoyl-L-alanine + D-glutamate + ATP = UDP-N-acetyl-alpha-D-muramoyl-L-alanyl-D-glutamate + ADP + phosphate + H(+) [RHEA:16429]
Member: UDP-N-acetylglucosamine 1-carboxyvinyltransferase (EC 2.5.1.7). Genes: murA (ME5_00017, J0ZSA5)
  phosphoenolpyruvate + UDP-N-acetyl-alpha-D-glucosamine = UDP-N-acetyl-3-O-(1-carboxyvinyl)-alpha-D-glucosamine + phosphate [RHEA:18681]
Member: UDP-N-acetylmuramate--L-alanine ligase (EC 6.3.2.8). Genes: murC (ME5_01615, J0R0M3)
  UDP-N-acetyl-alpha-D-muramate + L-alanine + ATP = UDP-N-acetyl-alpha-D-muramoyl-L-alanine + ADP + phosphate + H(+) [RHEA:23372]
Member: UDP-N-acetylmuramoyl-L-alanyl-D-glutamate--2,6-diaminopimelate ligase (EC 6.3.2.13). Genes: murE (ME5_01621, J1JWV0)
  UDP-N-acetyl-alpha-D-muramoyl-L-alanyl-D-glutamate + meso-2,6-diaminopimelate + ATP = UDP-N-acetyl-alpha-D-muramoyl-L-alanyl-gamma-D-glutamyl-meso-2,6-diaminopimelate + ADP + phosphate + H(+) [RHEA:23676]
Member: peptidoglycan glycosyltransferase (EC 2.4.99.28). Genes: ME5_01445 (J0R082), ME5_00556 (J0R688), ME5_00978 (J1JZM0), mtgA (ME5_00164, J1K3R0)
  [GlcNAc-(1->4)-Mur2Ac(oyl-L-Ala-gamma-D-Glu-L-Lys-D-Ala-D-Ala)](n)-di-trans,octa-cis-undecaprenyl diphosphate + beta-D-GlcNAc-(1->4)-Mur2Ac(oyl-L-Ala-gamma-D-Glu-L-Lys-D-Ala-D-Ala)-di-trans,octa-cis-undecaprenyl diphosphate = [GlcNAc-(1->4)-Mur2Ac(oyl-L-Ala-gamma-D-Glu-L-Lys-D-Ala-D-Ala)](n+1)-di-trans,octa-cis-undecaprenyl diphosphate + di-trans,octa-cis-undecaprenyl diphosphate + H(+) [RHEA:23708]
Member: UDP-N-acetylmuramoyl-tripeptide--D-alanyl-D-alanine ligase (EC 6.3.2.10). Genes: murF (ME5_01620, J0R0M7)
  D-alanyl-D-alanine + UDP-N-acetyl-alpha-D-muramoyl-L-alanyl-gamma-D-glutamyl-meso-2,6-diaminopimelate + ATP = UDP-N-acetyl-alpha-D-muramoyl-L-alanyl-gamma-D-glutamyl-meso-2,6-diaminopimeloyl-D-alanyl-D-alanine + ADP + phosphate + H(+) [RHEA:28374]
Member: phospho-N-acetylmuramoyl-pentapeptide-transferase (EC 2.7.8.13). Genes: mraY (ME5_01619, J0ZL03)
  UDP-N-acetyl-alpha-D-muramoyl-L-alanyl-gamma-D-glutamyl-meso-2,6-diaminopimeloyl-D-alanyl-D-alanine + di-trans,octa-cis-undecaprenyl phosphate = di-trans,octa-cis-undecaprenyl diphospho-N-acetyl-alpha-D-muramoyl-L-alanyl-D-glutamyl-meso-2,6-diaminopimeloyl-D-alanyl-D-alanine + UMP [RHEA:28386]
Member: undecaprenyldiphospho-muramoylpentapeptide beta-N-acetylglucosaminyltransferase (EC 2.4.1.227). Genes: murG (ME5_01616, J1JWU6)
  di-trans,octa-cis-undecaprenyl diphospho-N-acetyl-alpha-D-muramoyl-L-alanyl-D-glutamyl-meso-2,6-diaminopimeloyl-D-alanyl-D-alanine + UDP-N-acetyl-alpha-D-glucosamine = di-trans,octa-cis-undecaprenyl diphospho-[N-acetyl-alpha-D-glucosaminyl-(1->4)]-N-acetyl-alpha-D-muramoyl-L-alanyl-D-glutamyl-meso-2,6-diaminopimeloyl-D-alanyl-D-alanine + UDP + H(+) [RHEA:31227]
Other members. Genes: ME5_00518 (J0QYJ7), ME5_00080 (J0QZU3), ME5_01390 (J0R008), ME5_01410 (J0R029), ME5_01750 (J0R0Y2), ME5_00960 (J0R4H4), ME5_01633 (J1JVT4), murJ (ME5_00743, J1JZ03), ME5_00339 (J1K0R2), ME5_00394 (J1K0V3), ME5_00247 (J1K264)
